MapMan bin: Nucleotide metabolism > pyrimidines > catabolism > dihydopyrimidine aminohydrolase (PYD2)
Species: Sequoiadendron giganteum
Database: MapMan bin assignment (PLAZA 5.0)
Identifier: 6.2.4.4
Parent bin: Nucleotide metabolism > pyrimidines > catabolism

Genes assigned to this bin (1):
- SEGI_39462
